EMBL GEMs Alicyclobacillus herbarius DSM 13609: Purine metabolism
Organism: Alicyclobacillus herbarius DSM 13609
3 reactions and 2 genes.
The model file names no subsystems; reactions are grouped by the subsystem or pathway that their identifiers have in BiGG, VMH, KEGG or MetaCyc, so a group may be only a fragment of its pathway.

- Allantoin [extracellular space] + H+ [extracellular space] ⇌ Allantoin [cytosol] + H+ [cytosol]. Allantoin transport in via proton symport, encoded by WP_026962897.1.
- ATP + Deoxyguanosine → ADP + DGMP + H+ in the cytosol. Deoxyguanosine kinase (EC 2.7.1.113, 2.7.1.145, 2.7.1.74), no gene assigned.
- ATP + IDP → ADP + ITP in the cytosol. Nucleoside diphosphate kinase  ATPIDP (EC 2.7.4.6), encoded by WP_026961991.1.